MapMan bin: Cell cycle organisation > DNA replication > preinitiation > MCM replicative DNA helicase complex > component MCM6
Species: Cenchrus purpureus
Database: MapMan bin assignment (PLAZA 5.0)
Identifier: 13.2.1.2.5
Parent bin: Cell cycle organisation > DNA replication > preinitiation > MCM replicative DNA helicase complex

Genes assigned to this bin (2):
- GWHGAORA004995
- GWHGAORA039834
